Organism: Rattus norvegicus

Ligands in cell-cell communication lists:
Tgfb1 (Transforming growth factor beta-1 proprotein): listed by ConnectomeDB2025; inferred from the human pair; PMID 15247411

Receptor: Vasn